Organism: Halalkalibacter akibai JCM 9157. Proteins placed by automatic annotation (unreviewed entries).

Sub-pathway: glycerone phosphate from L-rhamnose
Step 1 of 3: L-rhamnose isomerase (EC 5.3.1.14). Genes: rhaA (JCM9157_3127, W4QWG2)
  L-rhamnopyranose = L-rhamnulose [RHEA:23160]
Step 2 of 3: rhamnulokinase (EC 2.7.1.5). Genes: rhaB (JCM9157_3126, W4QVS1)
  L-rhamnulose + ATP = L-rhamnulose 1-phosphate + ADP + H(+) [RHEA:20117]

Pathway: L-rhamnose degradation (carbohydrate degradation) in Halalkalibacter akibai JCM 9157.
